Organism: Ceratophyllum demersum
Source: MapMan bin assignment (PLAZA 5.0)

Genes assigned to this bin (2):
- CDE05G1267
- CDE05G2018

MapMan bin: Amino acid metabolism > biosynthesis > aspartate family > aspartate-derived amino acids > homoserine kinase
Identifier: 4.1.2.2.5
Parent bin: Amino acid metabolism > biosynthesis > aspartate family > aspartate-derived amino acids
